Organism: Oropetium thomaeum
Source: MapMan bin assignment (PLAZA 5.0)

Photophosphorylation (271):
Ot_Un3_gn40935, Ot_Chr2_g06462, Ot_Un136_gn40137, Ot_Chr2_g10773, Ot_Un136_gn40106, Ot_Chr1_g18306, Ot_Chr7_g22392, Ot_Un9_gn41194, Ot_Chr2_g10993, Ot_Un168_gn40560, Ot_Un168_gn40591, Ot_Chr1_g02728, Ot_Chr4_g01161, Ot_Un5_gn41039, Ot_Chr2_g17124, Ot_Chr5_g05139, Ot_Chr1_g20996, Ot_Chr1_g21717, Ot_Chr7_g13355, Ot_Chr4_g07560, Ot_Chr1_gn31080, Ot_Un168_gn40541, Ot_Chr3_g06842, Ot_Chr5_g03912, Ot_Un168_gn40588,
Ot_Chr2_gn33055, Ot_Chr7_g22514, Ot_Chr7_g13546, Ot_Un164_gn40414, Ot_Chr7_g09548, Ot_Chr7_g16501, Ot_Chr10_g21784, Ot_Chr7_g16500, Ot_Un166_gn40491, Ot_Chr6_g02012, Ot_Chr4_gn34868, Ot_Chr2_g17465, Ot_Un136_gn40096, Ot_Chr10_g24086, Ot_Chr7_g16636, Ot_Chr7_gn38091, Ot_Chr7_g21950, Ot_Un3_gn40876, Ot_Chr5_g04960, Ot_Chr3_g27918, Ot_Chr9_g13785, Ot_Chr3_g12999, Ot_Chr4_g08172, Ot_Un9_gn41195, Ot_Un171_gn40675,
Ot_Chr6_g01832, Ot_Chr2_g06377, Ot_Un169_gn40627, Ot_Un1_g16458, Ot_Un168_gn40564, Ot_Chr3_g18619, Ot_Chr10_g21849, Ot_Un3_gn40882, Ot_Chr1_g14163, Ot_Un3_gn40900, Ot_Chr4_g24833, Ot_Chr9_g14018, Ot_Chr6_g20720, Ot_Un9_gn41192, Ot_Chr2_g06579, Ot_Chr1_g11456, Ot_Chr7_g26627, Ot_Chr5_gn36363, Ot_Chr3_g26335, Ot_Chr2_g06044, Ot_Un171_gn40667, Ot_Un89_g13657, Ot_Chr9_g13778, Ot_Chr1_gn31141, Ot_Chr6_g08596,
Ot_Chr4_g07939, Ot_Chr3_gn34409, Ot_Chr7_gn38096, Ot_Chr5_gn36453, Ot_Chr9_g23207, Ot_Chr10_gn30396, Ot_Chr4_g00180, Ot_Un168_gn40537, Ot_Chr7_g16562, Ot_Chr5_g03996, Ot_Un168_gn40608, Ot_Un3_gn40886, Ot_Un168_gn40611, Ot_Chr9_gn39512, Ot_Un9_gn41203, Ot_Chr7_g23001, Ot_Chr2_g23504, Ot_Chr9_g02461, Ot_Un171_gn40671, Ot_Chr4_g07685, Ot_Chr2_gn32445, Ot_Un136_gn40130, Ot_Chr9_g13814, Ot_Un3_gn40922, Ot_Un136_gn40160,
Ot_Un164_gn40389, Ot_Chr9_g02246, Ot_Chr3_g28433, Ot_Chr1_g19045, Ot_Chr6_g12139, Ot_Chr2_g15898, Ot_Chr3_g10038, Ot_Chr7_g10234, Ot_Chr3_g13062, Ot_Un136_gn40117, Ot_Un136_gn40103, Ot_Chr4_g07634, Ot_Chr7_gn38087, Ot_Un168_gn40569, Ot_Un3_gn40883, Ot_Chr7_g16794, Ot_Chr6_g24346, Ot_Un1_gn40755, Ot_Chr3_gn33642, Ot_Chr3_g27440, Ot_Chr3_g11884, Ot_Chr6_g08655, Ot_Un98_gn41175, Ot_Chr4_g00937, Ot_Un3_gn40904,
Ot_Un89_g13658, Ot_Chr4_g08372, Ot_Un168_gn40576, Ot_Un136_gn40100, Ot_Chr5_g03485, Ot_Un9_gn41212, Ot_Chr1_g04648, Ot_Un168_gn40567, Ot_Chr4_g07678, Ot_Chr4_g22645, Ot_Chr1_g04229, Ot_Chr7_gn38430, Ot_Chr4_g01241, Ot_Chr1_g19068, Ot_Chr4_g00138, Ot_Un168_gn40589, Ot_Chr1_g14227, Ot_Chr2_g05554, Ot_Chr4_g21373, Ot_Un1_g16424, Ot_Un169_gn40619, Ot_Chr1_g04220, Ot_Chr7_g21924, Ot_Chr7_g13452, Ot_Un136_gn40158,
Ot_Chr1_g02671, Ot_Chr3_g25408, Ot_Chr9_g14522, Ot_Chr2_g10775, Ot_Chr4_g00130, Ot_Un169_gn40622, Ot_Chr6_g12231, Ot_Chr4_g23595, Ot_Chr4_g24571, Ot_Un168_gn40547, Ot_Un171_gn40668, Ot_Un171_gn40684, Ot_Chr3_g10002, Ot_Un168_gn40553, Ot_Chr7_g27073, Ot_Chr6_g20759, Ot_Chr2_g28240, Ot_Chr3_gn33670, Ot_Un136_gn40185, Ot_Chr6_gn36715, Ot_Un136_gn40186, Ot_Chr2_g16209, Ot_Un5_gn41031, Ot_Chr2_g16315, Ot_Chr4_g00708,
Ot_Chr1_g04182, Ot_Chr6_g01760, Ot_Un9_gn41193, Ot_Chr3_g18585, Ot_Chr1_g19137, Ot_Chr2_g17254, Ot_Un168_gn40542, Ot_Chr6_g12189, Ot_Chr7_gn38424, Ot_Un136_gn40116, Ot_Un136_gn40099, Ot_Un136_gn40109, Ot_Chr5_g03349, Ot_Un168_gn40615, Ot_Chr10_g26476, Ot_Chr6_g08673, Ot_Chr5_g03339, Ot_Chr10_g16877, Ot_Chr4_g25100, Ot_Chr1_g21692, Ot_Chr7_g13544, Ot_Chr3_g12678, Ot_Chr7_g13370, Ot_Chr4_g01293, Ot_Chr4_g26723,
Ot_Chr1_g14242, Ot_Chr1_g04283, Ot_Un136_gn40171, Ot_Chr3_g12608, Ot_Un168_gn40565, Ot_Un136_gn40115, Ot_Un168_gn40550, Ot_Chr1_g24621, Ot_Un111_gn39994, Ot_Chr7_g16522, Ot_Chr7_g27175, Ot_Un168_gn40572, Ot_Un169_gn40626, Ot_Chr9_g26913, Ot_Chr6_g08832, Ot_Chr10_g16920, Ot_Chr3_g12920, Ot_Un3_gn40877, Ot_Chr3_g09907, Ot_Un168_gn40558, Ot_Un168_gn40559, Ot_Chr6_gn37088, Ot_Chr7_g13265, Ot_Chr4_g07701, Ot_Chr3_g07189,
Ot_Chr5_g03621, Ot_Chr6_g27711, Ot_Un136_gn40131, Ot_Un168_gn40579, Ot_Un136_gn40157, Ot_Chr4_gn35080, Ot_Chr4_g00905, Ot_Chr4_g22556, Ot_Chr1_g25712, Ot_Chr2_g25312, Ot_Chr9_g20443, Ot_Un168_gn40617, Ot_Chr1_g24909, Ot_Chr3_g11634, Ot_Chr4_g08125, Ot_Un168_gn40557, Ot_Chr4_g01127, Ot_Chr10_g25574, Ot_Un52_g19551, Ot_Chr2_g15634, Ot_Un166_gn40492, Ot_Un168_gn40570, Ot_Chr7_g22531, Ot_Un3_gn40885, Ot_Un136_gn40113,
Ot_Chr7_gn38098, Ot_Chr10_g16835, Ot_Chr4_g00915, Ot_Chr5_g15374, Ot_Chr1_g02575, Ot_Un3_gn40915, Ot_Chr2_g06172, Ot_Chr2_g05640, Ot_Chr2_g16319, Ot_Chr2_g06254, Ot_Chr9_g02404, Ot_Un168_gn40566, Ot_Chr3_g06986, Ot_Chr2_g05677, Ot_Chr1_g02864, Ot_Chr1_g02555, Ot_Chr9_g02265, Ot_Chr7_gn38088, Ot_Chr4_g07756, Ot_Un168_gn40593, Ot_Chr1_g04309

Calvin cycle (36):
Ot_Chr2_g06377 Ot_Chr10_gn30236 Ot_Chr9_g02291 Ot_Chr10_g16920 Ot_Chr10_g24089 Ot_Chr1_gn30895 Ot_Chr1_g20086 Ot_Chr3_gn34048 Ot_Chr10_gn30106 Ot_Chr10_gn30110 Ot_Chr7_g10483 Ot_Chr4_g00809 Ot_Chr6_g24346 Ot_Chr7_g16582 Ot_Chr1_gn31499 Ot_Chr4_g07943 Ot_Chr6_g01569 Ot_Chr10_g17013 Ot_Chr2_g06753 Ot_Chr2_g06047 Ot_Chr4_g00204 Ot_Chr1_g19988 Ot_Chr4_gn34868 Ot_Chr4_gn35080 Ot_Chr10_g25600
Ot_Chr5_gn36128 Ot_Chr3_g12813 Ot_Chr2_g05794 Ot_Chr6_g20702 Ot_Chr9_g14461 Ot_Chr6_g26309 Ot_Chr7_gn37765 Ot_Chr2_g06554 Ot_Chr4_g22622 Ot_Chr2_g17234 Ot_Chr1_gn30860

Photorespiration (29):
Ot_Chr7_gn37883, Ot_Chr6_gn37111, Ot_Chr4_g07791, Ot_Chr6_g27720, Ot_Chr6_gn37061, Ot_Chr6_g11965, Ot_Chr3_g22248, Ot_Chr6_gn37059, Ot_Chr1_g25697, Ot_Chr6_g23793, Ot_Chr1_g21041, Ot_Chr3_g17802, Ot_Un125_gn40044, Ot_Chr10_gn30130, Ot_Chr3_g11574, Ot_Chr4_g07499, Ot_Chr5_g26934, Ot_Chr3_g25766, Ot_Chr6_gn37110, Ot_Chr7_g26965, Ot_Chr3_gn34250, Ot_Chr6_g01738, Ot_Chr5_gn36310, Ot_Chr9_g20272, Ot_Chr3_gn34202,
Ot_Chr1_g21614, Ot_Chr6_g23802, Ot_Chr1_g20172, Ot_Chr1_g18309

CAM/C4 (9):
Ot_Chr1_g02804, Ot_Chr1_g19019, Ot_Chr1_gn30611, Ot_Chr1_gn30668, Ot_Chr2_g17687, Ot_Chr2_gn33148, Ot_Chr3_g06904, Ot_Chr6_g12115, Ot_Chr6_g12303

Carbon dioxide-bicarbonate interconversion (10):
Ot_Chr1_g11354, Ot_Chr2_g05696, Ot_Chr2_g10939, Ot_Chr2_g17462, Ot_Chr2_gn33007, Ot_Chr3_g11824, Ot_Chr3_g11825, Ot_Chr3_gn33583, Ot_Chr6_g08671, Ot_Chr9_g20419

MapMan bin: Photosynthesis
Identifier: 1
Child terms with annotated genes: Photosynthesis > photophosphorylation (271); Photosynthesis > calvin cycle (36); Photosynthesis > photorespiration (29); Photosynthesis > CAM/C4 photosynthesis (9); Photosynthesis > carbon dioxide-bicarbonate interconversion (10)
